Arginine and proline metabolism in Beijerinckia mobilis UQM 1969
Subsystem of EMBL GEMs Beijerinckia mobilis UQM 1969, a genome-scale metabolic model of Beijerinckia mobilis UQM 1969. It holds 33 reactions and 29 genes.
The model file names no subsystems; reactions are grouped by the subsystem or pathway that their identifiers have in BiGG, VMH, KEGG or MetaCyc, so a group may be only a fragment of its pathway.

1. Acetylornithine deacetylase, EC 3.5.1.16
   N2-Acetyl-L-ornithine + H2O → Acetate + Ornithine  (cytosol)
   Genes: WP_034994620.1

2. Ornithine carbamoyltransferase, EC 2.1.3.3
   Carbamoyl phosphate + Ornithine ⇌ L-Citrulline + H+ + Phosphate  (cytosol)
   Genes: WP_051955498.1

3. Argininosuccinate synthase, EC 6.3.4.5
   L-Aspartate + ATP + L-Citrulline → AMP + N(omega)-(L-Arginino)succinate + H+ + Diphosphate  (cytosol)
   Genes: WP_034995225.1

4. Argininosuccinate lyase, EC 4.3.2.1
   N(omega)-(L-Arginino)succinate ⇌ L-Arginine + Fumarate  (cytosol)
   Genes: WP_034991366.1

5. Arginine decarboxylase, EC 4.1.1.19
   L-Arginine + H+ → Agmatine + CO2  (cytosol)

6. Agmatinase, EC 3.5.3.11
   Agmatine + H2O → Putrescine + Urea  (cytosol)
   Genes: WP_051955580.1

7. Putrescine Transaminase, EC 2.6.1.82
   2-Oxoglutarate + Putrescine → 4-Aminobutanal + L-Glutamate  (cytosol)
   Genes: WP_051955552.1

8. N-acetylglutamate synthase, EC 2.3.1.1
   Acetyl-CoA + L-Glutamate → N-Acetyl-L-glutamate + CoA + H+  (cytosol)
   Genes: WP_034993921.1

9. Acetylglutamate kinase, EC 2.7.2.8
   N-Acetyl-L-glutamate + ATP → N-Acetyl-L-glutamyl 5-phosphate + ADP  (cytosol)
   Genes: WP_084704857.1

10. N-acetyl-g-glutamyl-phosphate reductase, EC 1.2.1.38
   N-Acetyl-L-glutamate 5-semialdehyde + NADP+ + Phosphate ⇌ N-Acetyl-L-glutamyl 5-phosphate + H+ + NADPH  (cytosol)
   Genes: WP_034997207.1

11. Acetylornithine transaminase, EC 2.6.1.11
   N2-Acetyl-L-ornithine + 2-Oxoglutarate ⇌ N-Acetyl-L-glutamate 5-semialdehyde + L-Glutamate  (cytosol)
   Genes: WP_034991360.1 or WP_051955552.1 or WP_084705223.1

12. N-acetylornithine deacetylase
   N-Acetyl-L-glutamate 5-semialdehyde + H2O → Acetate + L-Glutamate 5-semialdehyde  (cytosol)
   Genes: WP_034994620.1

13. L-glutamate 5-semialdehyde dehydratase (spontaneous)
   L-Glutamate 5-semialdehyde → 1-Pyrroline-5-carboxylate + H+ + H2O  (cytosol)
   Genes: none (spontaneous)

14. 1-pyrroline-5-carboxylate dehydrogenase, EC 1.5.1.12
   1-Pyrroline-5-carboxylate + 2 H2O + NAD+ → L-Glutamate + H+ + NADH  (cytosol)
   Genes: WP_034992456.1

15. Glutamate 5-kinase, EC 2.7.2.11
   ATP + L-Glutamate → ADP + L-Glutamate 5-phosphate  (cytosol)
   Genes: WP_084705053.1

16. Glutamate-5-semialdehyde dehydrogenase, EC 1.2.1.41
   L-Glutamate 5-phosphate + H+ + NADPH → L-Glutamate 5-semialdehyde + NADP+ + Phosphate  (cytosol)
   Genes: WP_034994470.1

17. 2-keto-4-methylthiobutyrate transamination, EC 2.6.1.5, 2.6.1.57
   L-Glutamate + 2-keto-4-methylthiobutyrate → 2-Oxoglutarate + L-Methionine  (cytosol)
   Genes: WP_034991508.1 or WP_034999545.1

18. 4-aminobutyrate transaminase, EC 2.6.1.19
   4-Aminobutanoate + 2-Oxoglutarate → L-Glutamate + Succinic semialdehyde  (cytosol)
   Genes: WP_034991360.1

19. Succinate-semialdehyde dehydrogenase (NAD), EC 1.2.1.24
   H2O + NAD+ + Succinic semialdehyde → 2 H+ + NADH + Succinate  (cytosol)
   Genes: WP_034991544.1 or WP_034999086.1

20. Succinate-semialdehyde dehydrogenase (NADP), EC 1.2.1.79
   H2O + NADP+ + Succinic semialdehyde → 2 H+ + NADPH + Succinate  (cytosol)
   Genes: WP_034991544.1 or WP_034995992.1 or WP_034999086.1

21. Ornithine transaminase, EC 2.6.1.13
   2-Oxoglutarate + Ornithine → L-Glutamate + L-Glutamate 5-semialdehyde  (cytosol)
   Genes: WP_034991360.1 or WP_034992943.1 or WP_051955552.1

22. Pyrroline-5-carboxylate reductase, EC 1.5.1.2
   1-Pyrroline-5-carboxylate + 2 H+ + NADPH → NADP+ + L-Proline  (cytosol)
   Genes: WP_034995200.1

23. Proline dehydrogenase, EC 1.5.99.8
   FAD + L-Proline → 1-Pyrroline-5-carboxylate + FADH2 + H+  (cytosol)
   Genes: WP_034992456.1

24. Pyrroline-5-carboxylate reductase(nadh), EC 1.5.99.8
   1-Pyrroline-5-carboxylate + 2 H+ + NADH → NAD+ + L-Proline  (cytosol)
   Genes: WP_034995200.1

25. Spermidine synthase, EC 2.5.1.16
   S-Adenosylmethioninamine + Putrescine → 5-Methylthioadenosine + H+ + Spermidine  (cytosol)

26. 5  methylthioadenosine phosphorylase, EC 2.4.2.28
   5-Methylthioadenosine + Phosphate → Adenine + 5-Methylthio-5-deoxy-D-ribose 1-phosphate  (cytosol)
   Genes: WP_034994214.1

27. 5-methylthioribose-1-phosphate isomerase, EC 5.3.1.23
   5-Methylthio-5-deoxy-D-ribose 1-phosphate ⇌ 5-Methylthio-5-deoxy-D-ribulose 1-phosphate  (cytosol)
   Genes: WP_034993423.1

28. 5-Methylthio-5-deoxy-D-ribulose 1-phosphate dehydratase, EC 4.2.1.109
   5-Methylthio-5-deoxy-D-ribulose 1-phosphate → H2O + 2,3-diketo-5-methylthio-1-phosphopentane  (cytosol)

29. 2 3 diketo 5 methylthio 1 phosphopentane degradation reaction
   3 H2O + 2,3-diketo-5-methylthio-1-phosphopentane → Formate + 6 H+ + Phosphate + 2-keto-4-methylthiobutyrate  (cytosol)

30. Ornithine Decarboxylase, EC 4.1.1.17
   H+ + Ornithine → CO2 + Putrescine  (cytosol)
   Genes: WP_034994552.1

31. Adenosylmethionine decarboxylase, EC 4.1.1.50
   S-Adenosyl-L-methionine + H+ → S-Adenosylmethioninamine + CO2  (cytosol)

32. Aminopeptidase (pro-gly)
   H2O + L-Prolinylglycine → Glycine + L-Proline  (cytosol)
   Genes: WP_034990870.1 or WP_034992704.1 or WP_034993363.1

33. Carbamoyl-phosphate synthase (glutamine-hydrolysing), EC 6.3.5.5
   2 ATP + L-Glutamine + H2O + Bicarbonate → 2 ADP + Carbamoyl phosphate + L-Glutamate + 2 H+ + Phosphate  (cytosol)
   Genes: WP_034992740.1 or WP_034999742.1 or (WP_034992740.1 and WP_034999742.1)

Genes: WP_034991360.1, WP_084704857.1, WP_034993921.1, WP_034994620.1, WP_051955552.1, WP_084705223.1, WP_051955580.1, WP_034997207.1, WP_034990870.1, WP_034992704.1, WP_034993363.1, WP_034991366.1, WP_034995225.1, WP_034992740.1, WP_034999742.1, WP_034994470.1, WP_084705053.1, WP_034994214.1, WP_034993423.1, WP_051955498.1, WP_034994552.1, WP_034992943.1, WP_034992456.1, WP_034995200.1, WP_034991544.1, WP_034999086.1, WP_034995992.1, WP_034991508.1, WP_034999545.1